Organism: Terrabacter aerolatus. Proteins placed by automatic annotation (unreviewed entries).

Sub-pathway: 1,4-dihydroxy-2-naphthoate from chorismate
Step 2 of 7: 2-succinyl-5-enolpyruvyl-6-hydroxy-3-cyclohexene-1-carboxylic-acid synthase (EC 2.2.1.9). Genes: menD (TAE01_30490, A0A512D451)
  isochorismate + 2-oxoglutarate + H(+) = 5-enolpyruvoyl-6-hydroxy-2-succinyl-cyclohex-3-ene-1-carboxylate + CO2 [RHEA:25593]
Step 4 of 7: o-succinylbenzoate synthase (EC 4.2.1.113). Genes: menC (TAE01_30510, A0A512D440)
  (1R,6R)-6-hydroxy-2-succinyl-cyclohexa-2,4-diene-1-carboxylate = 2-succinylbenzoate + H2O [RHEA:10196]
Step 6 of 7: 1,4-dihydroxy-2-naphthoyl-CoA synthase (EC 4.1.3.36). Genes: menB (TAE01_30540, A0A512D453)
  2-succinylbenzoyl-CoA + H(+) = 1,4-dihydroxy-2-naphthoyl-CoA + H2O [RHEA:26562]

Pathway: 1,4-dihydroxy-2-naphthoate biosynthesis (quinol/quinone metabolism) in Terrabacter aerolatus.
